EMBL GEMs Lactobacillus rossiae DSM 15814: Vitamins and Cofactor Biosynthesis
Organism: Lactobacillus rossiae DSM 15814
4 reactions and 2 genes.
The model file names no subsystems; reactions are grouped by the subsystem or pathway that their identifiers have in BiGG, VMH, KEGG or MetaCyc, so a group may be only a fragment of its pathway.

1. Hydroxymethylpyrimidine kinase (CTP)
   4-Amino-5-hydroxymethyl-2-methylpyrimidine + CTP → 4-Amino-2-methyl-5-phosphomethylpyrimidine + CDP + H+  (cytosol)
   Genes: WP_026017142.1

2. Hydroxymethylpyrimidine kinase (UTP)
   4-Amino-5-hydroxymethyl-2-methylpyrimidine + UTP → 4-Amino-2-methyl-5-phosphomethylpyrimidine + H+ + UDP  (cytosol)
   Genes: WP_026017142.1

3. Hydroxymethylpyrimidine kinase (GTP)
   4-Amino-5-hydroxymethyl-2-methylpyrimidine + GTP → 4-Amino-2-methyl-5-phosphomethylpyrimidine + GDP + H+  (cytosol)
   Genes: WP_026017142.1

4. Phosphopantothenate-cysteine ligase, EC 6.3.2.5
   D-4'-Phosphopantothenate + CTP + L-Cysteine → N-((R)-4-Phosphopantothenoyl)-L-cysteine + CDP + H+ + Phosphate  (cytosol)
   Genes: WP_017262434.1